Organism: Cajanus Cajan
Source: PigeonpeaCyc enzyme list, placed on PMN pathways by enzyme name (computationally predicted pathway/genome database)

Reaction steps:
1. (+)-dihydrokaempferol + NADPH + dioxygen => (+)-taxifolin + NADP+ + H2O (EC 1.14.13.21)
   enzyme: flavonoid 3'-monooxygenase, encoded by CAJAN_19316.1, CAJAN_24283.1, CAJAN_36985.1, CAJAN_36988.1, CAJAN_08683.1, CAJAN_11629.1, CAJAN_10938.1, CAJAN_14154.1, CAJAN_27694.1, CAJAN_02864.1, CAJAN_02865.1
2. (2S)-eriodictyol + dioxygen + 2-oxoglutarate => (+)-taxifolin + CO2 + succinate (EC 1.14.11.9)
   no enzyme is linked to this step in the database
3. (+)-taxifolin + NADPH + 2 H+ => (2R,3S,4S)-leucocyanidin + NADP+ (EC 1.1.1.219)
   enzyme: dihydroflavonol 4-reductase, encoded by CAJAN_28332.1, CAJAN_28333.1, CAJAN_24381.1, CAJAN_37432.1, CAJAN_10881.1, CAJAN_10882.1, CAJAN_32523.1, CAJAN_32524.1, CAJAN_01420.1, CAJAN_16627.1, CAJAN_21022.1
   follows step 1
4. (+)-dihydrokaempferol + NADPH + H+ => (2R,3S,4S)-leucopelargonidin + NADP+ (EC 1.1.1.219)
   no enzyme is linked to this step in the database

Genes (22): CAJAN_19316.1, CAJAN_24283.1, CAJAN_36985.1, CAJAN_36988.1, CAJAN_08683.1, CAJAN_11629.1, CAJAN_10938.1, CAJAN_14154.1, CAJAN_27694.1, CAJAN_02864.1, CAJAN_02865.1, CAJAN_28332.1, CAJAN_28333.1, CAJAN_24381.1, CAJAN_37432.1, CAJAN_10881.1, CAJAN_10882.1, CAJAN_32523.1, CAJAN_32524.1, CAJAN_01420.1, CAJAN_16627.1, CAJAN_21022.1

Pathway name: leucopelargonidin and leucocyanidin biosynthesis

Identifier: PWY1F-823
Pathway class: Leucoanthocyanidin (flavan-3,4-diols) Biosynthesis
Linked pathways: proanthocyanidins biosynthesis from flavanols -> anthocyanin biosynthesis; (2R,3S,4S)-leucocyanidin -> proanthocyanidins biosynthesis from flavanols -> anthocyanin biosynthesis; (2R,3S,4S)-leucopelargonidin -> proanthocyanidins biosynthesis from flavanols -> anthocyanin biosynthesis; (+)-dihydrokaempferol -> flavonoid biosynthesis; (2S)-naringenin -> flavonoid biosynthesis
Evidence in the reference record: experimental
References: PMID 12828368, 12435592, 15720617, 11402179, 11287230, 10504566, 10536025, 8223617, 8685272, 11030432

Summary (from the reference record of this pathway):
General background: Leucoanthocyanidins such as leucopelargonidin and leucocyanidin are colorless intermediates in the biosynthetic course to build up the corresponding colored anthocyanins (anthocyanin biosynthesis) [PMID 12828368]. Leucoanthocyanidins are compounds at a branch-point embedded in that metabolic sequence. They either can be oxidized to form anthocyanins or can be reduced to serve as precursors for catechins and proanthocyanins (proanthocyanidins biosynthesis from flavanols) [PMID 12435592] [PMID 15720617]. As such leucoanthocyanidins represent an important regulatory point to feed a range of flavonoid subclasses of diverse biological properties [PMID 11402179]. Flavonoids are extensively modified by a number of reactions such as hydroxylation, methylation, glycosylation and acylation. The hydroxylation of the flavonoid B-ring at the 3',4' or 5' position leads to a variety of flavonoids contributing to different colors of flowers and seeds [PMID 11287230]. The monohydroxylated leucopelargonidin and the dihydroxylated leucocyanidin give rise to anthocyanins adding red/pink colors to a broad variety of plants, including Arabidopsis thaliana [PMID 10504566] [PMID 10536025]. About the pathway: Leucopelargonidin and leucocyanidin derive from dihydrokaempferol and dihydroquercetin, respectively which, in turn are either formed by a Fe2+/oxoglutarate-dependent hydroxylation of naringenin to generate dihydrokaempferol and eriodictyol to make dihydroquercetin [PMID 8223617] [PMID 8685272] or a cytochrome P450-dependent monooxygenase (flavonoid 3'hydroxylase) which hydroxylates dihydrokaempferol to form dihydroquercetin [PMID 11030432]. The discernible step in the biosynthetic route towards leucoanthocyanidins is the stereospecific reduction of (2R,3R)-dihydroflavonols carried out by dihydroflavonol 4-reductase. The enzyme exhibits a pronounced substrate specificity which determines a visible pattern of anthocyanins, catechins and proanthocyanidins indicative for certain species [PMID 12435592]. The lack of the B-ring modifying enzyme flavonoid 3',5'-hydroxylase catalyzing the formation of 3',4',5'-pentahydroxylated compounds and derivatives thereof (e.g. dihydromyricetin) in Arabidopsis [PMID 10536025] prevents the biosynthesis of the glucosylated anthocyanidins delphinidin, petunidin and malvidin, contributing to the blue/violet colors in plants (compare leucodelphinidin biosynthesis).
